EMBL GEMs Neoasaia chiangmaiensis NBRC 101099: Purine metabolism
Organism: Neoasaia chiangmaiensis NBRC 101099
4 reactions and 2 genes.
The model file names no subsystems; reactions are grouped by the subsystem or pathway that their identifiers have in BiGG, VMH, KEGG or MetaCyc, so a group may be only a fragment of its pathway.

1. Allantoin transport in via proton symport
   Allantoin [extracellular space] + H+ [extracellular space] <=> Allantoin [cytosol] + H+ [cytosol]
   Genes: WP_077806081.1

2. Deoxyadenosine kinase, EC 2.7.1.76
   ATP + Deoxyadenosine => ADP + DAMP + H+  (cytosol)

3. Deoxyguanosine kinase, EC 2.7.1.113, 2.7.1.145, 2.7.1.74
   ATP + Deoxyguanosine => ADP + DGMP + H+  (cytosol)

4. Gnnuc, EC 3.2.2.8
   Guanosine + H2O => Guanine + D-Ribose  (cytosol)
   Genes: WP_077807326.1

Genes: WP_077806081.1, WP_077807326.1